Cell wall organisation > pectin > rhamnogalacturonan II > biosynthesis > 2-keto-3-deoxymanno-octulosonic acid (KDO) biosynthesis > CMP-KDO synthetase
Cardamine hirsuta, MapMan bin assignment (PLAZA 5.0)

Identifier: 21.3.3.1.2.3
Parent bin: Cell wall organisation > pectin > rhamnogalacturonan II > biosynthesis > 2-keto-3-deoxymanno-octulosonic acid (KDO) biosynthesis

Genes assigned to this bin (1):
- CARHR043220
